# PPAR signaling pathway - Danio rerio (zebrafish)
KEGG pathway dre03320
Organism: Danio rerio (zebrafish) (Eukaryotes > Animals > Fishes > Cypriniformes)
Genes are placed on KEGG's reference pathway by orthology. The organism may not use every step.
Class: Organismal Systems > Endocrine system

Peroxisome proliferator-activated receptors (PPARs) are nuclear hormone receptors that are activated by fatty acids and their derivatives. PPAR has three subtypes (PPARalpha, beta/delta, and gamma) showing different expression patterns in vertebrates. Each of them is encoded in a separate gene and binds fatty acids and eicosanoids. PPARalpha plays a role in the clearance of circulating or cellular lipids via the regulation of gene expression involved in lipid metabolism in liver and skeletal muscle. PPARbeta/delta is involved in lipid oxidation and cell proliferation. PPARgamma promotes adipocyte differentiation to enhance blood glucose uptake.

## Interactions and regulation (reference wiring, genes placed by orthology)
- Leukotriene B4/8(S)-HETE activates pparab/pparaa by phosphorylation.
- 9-cis-Retinoic acid activates rxrga group (rxrga, rxraa, rxrba, rxrgb) by phosphorylation.
- The complex of pparab/pparaa + rxrga group induces expression of hmgcs1, apoa1b/apoa1a, afp4b/afp4, pltp, me3/me1, scd/scdb, fads2, cyp7a1/cyp7a1b, cyp8b1.2/cyp8b1.1/cyp8b1.3, nr1h3, dbi, fabp1b.1/fabp1a, slc27a1a/slc27a4/slc27a1b, acsl2 group (acsl2, acsl4b, acsl4a, acsl1b, acsl5, acsl1a, acsl3b, acsl6, acsl3a, acsbg1, acsbg2), ehhadh, acaa1, scp2a, acox3/acox1, cpt1b group (cpt1b, cpt1a2b, cpt1aa, cpt1ab, 100333227 [CPT1A]), cpt2, acadm and angptl4.
- The complex of pparda/ppardb + rxrga group induces expression of fabp3/fabp4a, cpt1b group, acadl, acox3/acox1, angptl4, ilk, pdpk1b/pdpk1a and ubb/ubc/si:ch211-202a12.4.
- 9(S)-HODE/13(S)-HODE activates pparg by phosphorylation.
- The complex of pparg + rxrga group induces expression of scd/scdb, nr1h3, cyp27a1.4 group (cyp27a1.4, cyp27a1.1, cyp27a2, cyp27a3, cyp27a1.2, zgc:136333), slc27a1a/slc27a4/slc27a1b, cd36, acsl2 group, cpt1b group, angptl4, plin1/plin2, fabp4b, adipoqa/adipoqb, sorbs1, pck1/pck2, aqp7 and zgc:172295.

## Genes
- ehhadh (100000859): peroxisomal bifunctional enzyme [K07514; EC 4.2.1.17, 1.1.1.35, 5.3.3.8]
- sorbs1 (100002756): sorbin and SH3 domain-containing protein 1 isoform X5 [K06086]
- slc27a2b (100004228): very long-chain acyl-CoA synthetase precursor [K08746; EC 6.2.1.-, 6.2.1.3]
- cyp8b1.2 (100004274): sterol 12-alpha-hydroxylase [K07431; EC 1.14.14.139]
- cpt2 (100005717): carnitine O-palmitoyltransferase 2, mitochondrial [K08766; EC 2.3.1.21]
- acsbg1 (100006023): long-chain-fatty-acid--CoA ligase ACSBG1 isoform X1 [K15013; EC 6.2.1.3]
- zgc:158482 (100009650): solute carrier family 27 (fatty acid transporter), member 2 [K08746; EC 6.2.1.-, 6.2.1.3]
- plin1 (100034463): perilipin-1 [K08768]
- apoa1b (100101640): apolipoprotein A-I [K08757]
- zgc:172295 (100136866): glycerol kinase [K00864; EC 2.7.1.30]
- 100331214
- acsl2 (100332846): long-chain-fatty-acid--CoA ligase 6 isoform X1 [K01897; EC 6.2.1.3]
- 100333227: carnitine O-palmitoyltransferase 1, liver isoform [K08765; EC 2.3.1.21]
- 101884800
- 108182833
- fads2 (140615): acyl-CoA 6-desaturase [K10226; EC 1.14.19.3]
- fabp3 (171478): fatty acid-binding protein 3, muscle and heart [K08752]
- 30354
- apoa1a (30355): apolipoprotein A-I [K08757]
- rxrga (30464): retinoic acid receptor RXR-gamma-A [K08524]
- rxrba (30530): retinoic acid receptor RXR-beta-A isoform 2 [K08525]
- fabp2 (30708): fatty acid-binding protein 2, intestinal [K08751]
- pparda (30750): peroxisome proliferator-activated receptor delta [K04504]
- ppardb (30754): peroxisome proliferator-activated receptor delta b [K04504]
- cyp27a1.4 (322341): cholestanetriol 26-monooxygenase [K00488; EC 1.14.15.15]
- aqp7 (334529): aquaporin-7 [K08771]
- acsl4b (334561): long-chain-fatty-acid--CoA ligase 4b [K01897; EC 6.2.1.3]
- acsbg2 (335159): long-chain-fatty-acid--CoA ligase ACSBG2 [K15013; EC 6.2.1.3]
- si:ch211-202a12.4 (336542): ubiquitin B/C [K08770]
- pck1 (378727): phosphoenolpyruvate carboxykinase, cytosolic [GTP] [K01596; EC 4.1.1.32]
- scd (386661): stearoyl-CoA desaturase (Delta-9 desaturase) [K00507; EC 1.14.19.1]
- ilk (393543): integrin-linked kinase [K06272; EC 2.7.11.1]
- acsl4a (393622): long-chain-fatty-acid--CoA ligase 4 [K01897; EC 6.2.1.3]
- dbi (393831): diazepam-binding inhibitor (GABA receptor modulator, acyl-CoA-binding protein) [K08762]
- scp2a (393839): sterol carrier protein 2 [K08764; EC 2.3.1.176]
- hmgcs1 (394060): hydroxymethylglutaryl-CoA synthase, cytoplasmic [K01641; EC 2.3.3.10]
- cyp7a1 (394148): cytochrome P450 7A1 [K00489; EC 1.14.14.23]
- acadl (394156): long-chain specific acyl-CoA dehydrogenase, mitochondrial [K00255; EC 1.3.8.8]
- cyp27a1.1 (402831): cholestanetriol 26-monooxygenase [K00488; EC 1.14.15.15]
- pdpk1b (403000): 3-phosphoinositide-dependent protein kinase 1 [K06276; EC 2.7.11.1]
- acadm (406283): medium-chain specific acyl-CoA dehydrogenase, mitochondrial [K00249; EC 1.3.8.7]
- acox3 (406421): peroxisomal acyl-coenzyme A oxidase 3 [K00232; EC 1.3.3.6]
- pck2 (406473): phosphoenolpyruvate carboxykinase [GTP], mitochondrial [K01596; EC 4.1.1.32]
- fabp7b (407736): fatty acid-binding protein 7, brain [K08756]
- fabp6 (415166): fatty acid-binding protein 6, ileal (gastrotropin) [K08755]
- acaa1 (431754): 3-ketoacyl-CoA thiolase, peroxisomal [K07513; EC 2.3.1.16]
- rxrgb (436617): retinoic acid receptor RXR-gamma-B [K08526]
- cd36 (436636): platelet glycoprotein 4 [K06259]
- pltp (445125): phospholipid transfer protein [K08761]
- acsl1b (445175): long-chain-fatty-acid--CoA ligase 1b isoform X1 [K01897; EC 6.2.1.3]
- cyp8b1.1 (445281): sterol 12-alpha-hydroxylase [K07431; EC 1.14.14.139]
- cyp8b1.3 (447848): sterol 12-alpha-hydroxylase [K07431; EC 1.14.14.139]
- acsl5 (447860): long-chain-fatty-acid--CoA ligase 5 isoform X1 [K01897; EC 6.2.1.3]
- fabp4a (447944): fatty acid-binding protein 3, muscle and heart [K08752]
- acox1 (449662): peroxisomal acyl-coenzyme A oxidase 1 [K00232; EC 1.3.3.6]
- cpt1b (449677): carnitine O-palmitoyltransferase 1, muscle isoform [K08765; EC 2.3.1.21]
- slc27a2a (449925): solute carrier family 27 member 2a [K08746; EC 6.2.1.-, 6.2.1.3]
- angptl4 (492647): angiopoietin-like 4 [K08767]
- me3 (492719): NADP-dependent malic enzyme, mitochondrial [K00029; EC 1.1.1.40]
- zgc:101540 (494096): hsFATP2a_ACSVL_like domain-containing protein [K08746; EC 6.2.1.-, 6.2.1.3]
- slc27a1a (541410): solute carrier family 27 (fatty acid transporter), member 1/4 [K08745; EC 6.2.1.-]
- nr1h3 (548341): liver X receptor alpha [K08536]
- ubb (550134): polyubiquitin-B [K08770]
- cpt1a2b (550361): carnitine O-palmitoyltransferase 1, liver isoform isoform X1 [K08765; EC 2.3.1.21]
- slc27a4 (550432): solute carrier family 27 (fatty acid transporter), member 1/4 [K08745; EC 6.2.1.-]
- slc27a1b (553512): solute carrier family 27 (fatty acid transporter), member 1/4 [K08745; EC 6.2.1.-]
- fabp4b (553579): fatty acid-binding protein 4, adipocyte [K08753]
- scdb (553734): stearoyl-CoA desaturase (Delta-9 desaturase) [K00507; EC 1.14.19.1]
- fabp1b.1 (554095): fatty acid-binding protein 1, liver [K08750]
- acsl1a (555308): long-chain-fatty-acid--CoA ligase 1a isoform X2 [K01897; EC 6.2.1.3]
- rxraa (555578): retinoic acid receptor RXR-alpha-A [K08524]
- pparg (557037): peroxisome proliferator-activated receptor gamma [K08530]
- pparab (557714): peroxisome proliferator-activated receptor alpha b [K07294]
- cpt1aa (558088): carnitine palmitoyltransferase 1Aa (liver) [K08765; EC 2.3.1.21]
- cyp27a2 (558239): cholestanetriol 26-monooxygenase [K00488; EC 1.14.15.15]
- cyp7a1b (559097): cytochrome P450 7A1 [K00489; EC 1.14.14.23]
- acsl3b (559656): long-chain-fatty-acid--CoA ligase 3b isoform X1 [K01897; EC 6.2.1.3]
- cpt1ab (560000): carnitine O-palmitoyltransferase 1, liver isoform isoform X1 [K08765; EC 2.3.1.21]
- adipoqa (562602): adiponectin [K07296]
- pparaa (563298): peroxisome proliferator-activated receptor alpha a [K07294]
- cyp27a3 (565876): cholestanetriol 26-monooxygenase [K00488; EC 1.14.15.15]
- acsl6 (566863): long-chain-fatty-acid--CoA ligase 6 [K01897; EC 6.2.1.3]
- acsl3a (567157): long-chain-fatty-acid--CoA ligase 3a [K01897; EC 6.2.1.3]
- afp4b (568656): apolipoprotein A-II [K08758]
- afp4 (568707): apolipoprotein A-II [K08758]
- slc27a6 (568835): solute carrier family 27 (fatty acid transporter), member 6 [K08749]
- 568883: solute carrier family 27 (fatty acid transporter), member 6 [K08749]
- fabp7a (58128): fatty acid-binding protein 7, brain [K08756]
- zgc:136333 (723999): cholestanetriol 26-monooxygenase [K00488; EC 1.14.15.15]
- adipoqb (751715): adiponectin, C1Q and collagen domain containing, b precursor [K07296]
- me1 (768196): NADP-dependent malic enzyme [K00029; EC 1.1.1.40]
- pdpk1a (768202): 3-phosphoinositide-dependent protein kinase 1a precursor [K06276; EC 2.7.11.1]
- ubc (777766): polyubiquitin-C [K08770]
- fabp1a (791610): fatty acid-binding protein 1, liver [K08750]
- plin2 (794841): perilipin-2 [K17284]
- cyp27a1.2 (795106): cholestanetriol 26-monooxygenase [K00488; EC 1.14.15.15]
